Carbohydrate metabolism > starch metabolism > degradation > dephosphorylation > phosphoglucan phosphatase (LSF2)
Citrus clementina, MapMan bin assignment (PLAZA 5.0)

Identifier: 3.2.3.2.2
Parent bin: Carbohydrate metabolism > starch metabolism > degradation > dephosphorylation

Genes assigned to this bin (1):
- LOC18043254 (phosphoglucan phosphatase LSF2, chloroplastic)
